Organism: Sediminibacillus albus. Proteins placed by automatic annotation (unreviewed entries).

Sub-pathway: chorismate from D-erythrose 4-phosphate and phosphoenolpyruvate
Step 2 of 7: 3-dehydroquinate synthase (EC 4.2.3.4). Genes: aroB (SAMN05216243_0230, A0A1G8VPX4)
  7-phospho-2-dehydro-3-deoxy-D-arabino-heptonate = 3-dehydroquinate + phosphate [RHEA:21968]
Step 3 of 7: 3-dehydroquinate dehydratase (EC 4.2.1.10). Genes: aroQ (SAMN05216243_3556, A0A1G9CVS7)
  3-dehydroquinate = 3-dehydroshikimate + H2O [RHEA:21096]
Step 4 of 7: shikimate dehydrogenase (NADP(+)) (EC 1.1.1.25). Genes: aroE (SAMN05216243_3445, A0A1G9CMF5)
  shikimate + NADP(+) = 3-dehydroshikimate + NADPH + H(+) [RHEA:17737]
Step 5 of 7: shikimate kinase (EC 2.7.1.71). Genes: aroK (SAMN05216243_3544, A0A1G9CU85)
  shikimate + ATP = 3-phosphoshikimate + ADP + H(+) [RHEA:13121]
Step 6 of 7: 3-phosphoshikimate 1-carboxyvinyltransferase (EC 2.5.1.19). Genes: aroA (SAMN05216243_0234, A0A1G8VN94)
  3-phosphoshikimate + phosphoenolpyruvate = 5-O-(1-carboxyvinyl)-3-phosphoshikimate + phosphate [RHEA:21256]
Step 7 of 7: chorismate synthase (EC 4.2.3.5). Genes: aroC (SAMN05216243_0229, A0A1G8VN12)
  5-O-(1-carboxyvinyl)-3-phosphoshikimate = chorismate + phosphate [RHEA:21020]

Pathway: chorismate biosynthesis (metabolic intermediate biosynthesis) in Sediminibacillus albus.
